Organism: Lactuca sativa
Source: MapMan bin assignment (PLAZA 5.0)

Acyl carrier protein (4):
Lsat_1_v5_gn_2_66321, Lsat_1_v5_gn_4_84020, Lsat_1_v5_gn_4_91621, Lsat_1_v5_gn_6_16040

Ketoacyl-ACP (ptKAS) activities (17):
Lsat_1_v5_gn_1_96420, Lsat_1_v5_gn_1_96220, Lsat_1_v5_gn_6_109081, Lsat_1_v5_gn_1_93080, Lsat_1_v5_gn_4_28981, Lsat_1_v5_gn_1_93160, Lsat_1_v5_gn_4_91301, Lsat_1_v5_gn_3_11820, Lsat_1_v5_gn_5_139341, Lsat_1_v5_gn_1_96120, Lsat_1_v5_gn_1_95780, Lsat_1_v5_gn_7_35360, Lsat_1_v5_gn_7_30541, Lsat_1_v5_gn_1_96881, Lsat_1_v5_gn_3_2160, Lsat_1_v5_gn_8_86040, Lsat_1_v5_gn_6_1880

Hydroxyacyl-ACP dehydratase (1):
Lsat_1_v5_gn_9_117420

Ketoacyl-ACP reductase (2):
Lsat_1_v5_gn_3_35500, Lsat_1_v5_gn_3_35520

Enoyl-ACP reductase (2):
Lsat_1_v5_gn_1_116480, Lsat_1_v5_gn_6_49841

Elongation of exogenous chains (3):
Lsat_1_v5_gn_1_70301, Lsat_1_v5_gn_1_70360, Lsat_1_v5_gn_1_70400

Termination of chains (5):
Lsat_1_v5_gn_9_15200, Lsat_1_v5_gn_8_94241, Lsat_1_v5_gn_5_11641, Lsat_1_v5_gn_5_180701, Lsat_1_v5_gn_7_42901

MapMan bin: Lipid metabolism > fatty acid biosynthesis > plastidial fatty acid synthase (ptFAS) system
Identifier: 5.1.4
Parent bin: Lipid metabolism > fatty acid biosynthesis
Child terms with annotated genes: Lipid metabolism > fatty acid biosynthesis > plastidial fatty acid synthase (ptFAS) system > acyl carrier protein (ptACP) (4); Lipid metabolism > fatty acid biosynthesis > plastidial fatty acid synthase (ptFAS) system > ketoacyl-ACP synthase (ptKAS) activities (17); Lipid metabolism > fatty acid biosynthesis > plastidial fatty acid synthase (ptFAS) system > hydroxyacyl-ACP dehydratase (ptHD) (1); Lipid metabolism > fatty acid biosynthesis > plastidial fatty acid synthase (ptFAS) system > ketoacyl-ACP reductase (KAR) (2); Lipid metabolism > fatty acid biosynthesis > plastidial fatty acid synthase (ptFAS) system > enoyl-ACP reductase (ER) (2); Lipid metabolism > fatty acid biosynthesis > plastidial fatty acid synthase (ptFAS) system > elongation of exogenous fatty acid chains (3); Lipid metabolism > fatty acid biosynthesis > plastidial fatty acid synthase (ptFAS) system > termination of fatty acid chains (5)
